Methylglyoxal degradation in Hansschlegelia beijingensis

Class: Secondary metabolite metabolism. Proteins placed by automatic annotation (unreviewed entries).

Sub-pathway: (R)-lactate from methylglyoxal
Step 2 of 2: hydroxyacylglutathione hydrolase (EC 3.1.2.6). Genes: gloB (GGR24_001586, A0A7W6D640)
  an S-(2-hydroxyacyl)glutathione + H2O = a 2-hydroxy carboxylate + glutathione + H(+) [RHEA:21864]
